# Lysine biosynthesis - Candidatus Nitrospira inopinata
KEGG pathway nio00300
Organism: Candidatus Nitrospira inopinata (Prokaryotes > Bacteria > Nitrospirota > Nitrospira)
The steps and any description are KEGG's general ones. This genome's genes are matched to them by orthology.
Class: Metabolism > Amino acid metabolism

Lysine biosynthesis, DAP aminotransferase pathway, aspartate => lysine (module M00527, complete in this genome):
(1) L-Aspartate => 4-Phospho-L-aspartate. ATP + L-Aspartate <=> ADP + 4-Phospho-L-aspartate (R00480, EC 2.7.2.4). Catalysed by aspartate kinase: lysC (NITINOP_0767).
(2) 4-Phospho-L-aspartate => L-Aspartate 4-semialdehyde. L-Aspartate 4-semialdehyde + Orthophosphate + NADP+ <=> 4-Phospho-L-aspartate + NADPH + H+ (R02291, EC 1.2.1.11). Catalysed by aspartate-semialdehyde dehydrogenase: asd (NITINOP_0096).
(3) L-Aspartate 4-semialdehyde => (2S,4S)-4-Hydroxy-2,3,4,5-tetrahydrodipicolinate. L-Aspartate 4-semialdehyde + Pyruvate <=> (2S,4S)-4-Hydroxy-2,3,4,5-tetrahydrodipicolinate + H2O (R10147, EC 4.3.3.7). Catalysed by 4-hydroxy-tetrahydrodipicolinate synthase: dapA (NITINOP_1246).
(4) (2S,4S)-4-Hydroxy-2,3,4,5-tetrahydrodipicolinate => 2,3,4,5-Tetrahydrodipicolinate. 2,3,4,5-Tetrahydrodipicolinate + NAD+ + H2O <=> (2S,4S)-4-Hydroxy-2,3,4,5-tetrahydrodipicolinate + NADH + H+ (R04198, EC 1.17.1.8). Catalysed by 4-hydroxy-tetrahydrodipicolinate reductase: dapB (NITINOP_1245). Alternatively: 2,3,4,5-Tetrahydrodipicolinate + NADP+ + H2O <=> (2S,4S)-4-Hydroxy-2,3,4,5-tetrahydrodipicolinate + NADPH + H+ (R04199, EC 1.17.1.8). Catalysed by 4-hydroxy-tetrahydrodipicolinate reductase: dapB.
(5) 2,3,4,5-Tetrahydrodipicolinate <=> LL-2,6-Diaminoheptanedioate. LL-2,6-Diaminoheptanedioate + 2-Oxoglutarate <=> 2,3,4,5-Tetrahydrodipicolinate + L-Glutamate + H2O (R07613, EC 2.6.1.83). Catalysed by LL-diaminopimelate aminotransferase: dapL (NITINOP_1231).
(6) LL-2,6-Diaminoheptanedioate <=> meso-2,6-Diaminoheptanedioate (R02735, EC 5.1.1.7). Catalysed by diaminopimelate epimerase: dapF (NITINOP_1362).
(7) meso-2,6-Diaminoheptanedioate => L-Lysine. meso-2,6-Diaminoheptanedioate <=> L-Lysine + CO2 (R00451, EC 4.1.1.20). Catalysed by diaminopimelate decarboxylase: lysA (NITINOP_1247).

Further reactions:
  N-Succinyl-2-L-amino-6-oxoheptanedioate <=> N-Succinyl-LL-2,6-diaminoheptanedioate. N-Succinyl-LL-2,6-diaminoheptanedioate + 2-Oxoglutarate <=> N-Succinyl-2-L-amino-6-oxoheptanedioate + L-Glutamate (R04475, EC 2.6.1.17). Catalysed by acetylornithine/N-succinyldiaminopimelate aminotransferase: argD (NITINOP_1252).
  meso-2,6-Diaminoheptanedioate => UDP-N-acetylmuramoyl-L-alanyl-gamma-D-glutamyl-meso-2,6-diaminopimelate. ATP + UDP-N-acetylmuramoyl-L-alanyl-D-glutamate + meso-2,6-Diaminoheptanedioate <=> ADP + Orthophosphate + UDP-N-acetylmuramoyl-L-alanyl-gamma-D-glutamyl-meso-2,6-diaminopimelate (R02788, EC 6.3.2.13). Catalysed by UDP-N-acetylmuramoyl-L-alanyl-D-glutamate--2,6-diaminopimelate ligase: murE (NITINOP_0301).
  UDP-N-acetylmuramoyl-L-alanyl-gamma-D-glutamyl-meso-2,6-diaminopimelate => UDP-N-acetylmuramoyl-L-alanyl-D-glutamyl-6-carboxy-L-lysyl-D-alanyl-D-alanine. ATP + UDP-N-acetylmuramoyl-L-alanyl-gamma-D-glutamyl-meso-2,6-diaminopimelate + D-Alanyl-D-alanine <=> ADP + Orthophosphate + UDP-N-acetylmuramoyl-L-alanyl-D-glutamyl-6-carboxy-L-lysyl-D-alanyl-D-alanine (R04617, EC 6.3.2.10). Catalysed by UDP-N-acetylmuramoyl-tripeptide--D-alanyl-D-alanine ligase: murF (NITINOP_0300).
  L-Homoserine <=> L-Aspartate 4-semialdehyde. L-Homoserine + NAD+ <=> L-Aspartate 4-semialdehyde + NADH + H+ (R01773, EC 1.1.1.3). Catalysed by homoserine dehydrogenase: hom (NITINOP_0770).
  L-Homoserine <=> L-Aspartate 4-semialdehyde. L-Homoserine + NADP+ <=> L-Aspartate 4-semialdehyde + NADPH + H+ (R01775, EC 1.1.1.3). Catalysed by homoserine dehydrogenase: hom.

Modules complete in this genome:
  Lysine biosynthesis, DAP aminotransferase pathway, aspartate => lysine (M00527)
